Lipid metabolism > glycerolipid biosynthesis > diacylglycerol > phosphatidate phosphatase (LPP-beta)
Ananas comosus, MapMan bin assignment (PLAZA 5.0)

Identifier: 5.2.2.2
Parent bin: Lipid metabolism > glycerolipid biosynthesis > diacylglycerol

Genes assigned to this bin (1):
- Aco012059
